MapMan bin: Vesicle trafficking > post-Golgi trafficking > vesicle tethering > RAB-GTPase activities > H-class RAB GTPase
Species: Cenchrus purpureus
Database: MapMan bin assignment (PLAZA 5.0)
Identifier: 22.3.4.1.8
Parent bin: Vesicle trafficking > post-Golgi trafficking > vesicle tethering > RAB-GTPase activities

Genes assigned to this bin (7):
- GWHGAORA006288
- GWHGAORA007029
- GWHGAORA007055
- GWHGAORA026527
- GWHGAORA048731
- GWHGAORA049611
- GWHGAORA054870
